Pathway: beta-Alanine metabolism - Sinorhizobium fredii HH103
KEGG pathway sfh00410
Organism: Sinorhizobium fredii HH103 (Prokaryotes > Bacteria > Alphaproteobacteria > Sinorhizobium)
Projected from a reference pathway through KEGG orthologs, so not all of it need apply to this organism.
Class: Metabolism > Metabolism of other amino acids

## Pyrimidine degradation, uracil => beta-alanine, thymine => 3-aminoisobutanoate (module M00046, complete in this genome)
Step 1: Uracil <=> 5,6-Dihydrouracil. 5,6-Dihydrouracil + NAD+ <=> Uracil + NADH + H+ (R00977, EC 1.3.1.1). Catalysed by dihydropyrimidine dehydrogenase (NAD+) subunit PreT: SFHH103_02341; dihydropyrimidine dehydrogenase (NAD+) subunit PreA: SFHH103_02342.
Step 2: 5,6-Dihydrouracil <=> 3-Ureidopropionate. 5,6-Dihydrouracil + H2O <=> 3-Ureidopropionate (R02269, EC 3.5.2.2). Catalysed by dihydropyrimidinase: dht (SFHH103_02348).
Step 3: 3-Ureidopropionate <=> beta-Alanine. 3-Ureidopropionate + H2O <=> beta-Alanine + CO2 + Ammonia (R00905, EC 3.5.1.6). Catalysed by beta-ureidopropionase / N-carbamoyl-L-amino-acid hydrolase: amaB (SFHH103_01779), SFHH103_02347.
Step 4: New starting compound: Thymine => (R)-5,6-Dihydrothymine. (R)-5,6-Dihydrothymine + NAD+ <=> Thymine + NADH + H+ (R11026, EC 1.3.1.1). Catalysed by dihydropyrimidine dehydrogenase (NAD+) subunit PreT: SFHH103_02341; dihydropyrimidine dehydrogenase (NAD+) subunit PreA: SFHH103_02342.
Step 5: (R)-5,6-Dihydrothymine => (R)-3-Ureidoisobutyrate. (R)-5,6-Dihydrothymine + H2O <=> (R)-3-Ureidoisobutyrate (R03055, EC 3.5.2.2). Catalysed by dihydropyrimidinase: dht.
Step 6: (R)-3-Ureidoisobutyrate => (R)-3-Amino-2-methylpropanoate. (R)-3-Ureidoisobutyrate + H2O <=> (R)-3-Amino-2-methylpropanoate + CO2 + Ammonia (R04666, EC 3.5.1.6). Catalysed by beta-ureidopropionase / N-carbamoyl-L-amino-acid hydrolase: amaB, SFHH103_02347.

## Further reactions
  Propenoyl-CoA <=> 3-Hydroxypropionyl-CoA. 3-Hydroxypropionyl-CoA <=> Propenoyl-CoA + H2O (R03045, EC 4.2.1.17). Catalysed by enoyl-CoA hydratase: SFHH103_03967; 3-hydroxyacyl-CoA dehydrogenase / enoyl-CoA hydratase / 3-hydroxybutyryl-CoA epimerase: fadb1 (SFHH103_00188).
  3-Oxopropanoate => Acetyl-CoA. 3-Oxopropanoate + CoA + NAD+ <=> Acetyl-CoA + CO2 + NADH + H+ (R00705, EC 1.2.1.18, 1.2.1.27). Catalysed by malonate-semialdehyde dehydrogenase (acetylating) / methylmalonate-semialdehyde dehydrogenase: mmsA (SFHH103_00384).
  3-Oxopropanoate => Acetyl-CoA. 3-Oxopropanoate + CoA + NADP+ <=> Acetyl-CoA + CO2 + NADPH + H+ (R00706, EC 1.2.1.18). Catalysed by malonate-semialdehyde dehydrogenase (acetylating) / methylmalonate-semialdehyde dehydrogenase: mmsA.
  3-Oxopropanoate <=> beta-Alanine. L-Alanine + 3-Oxopropanoate <=> Pyruvate + beta-Alanine (R00907, EC 2.6.1.18). Catalysed by beta-alanine--pyruvate transaminase: SFHH103_02240, SFHH103_03445.
  beta-Alanine <=> 3-Oxopropanoate. beta-Alanine + 2-Oxoglutarate <=> 3-Oxopropanoate + L-Glutamate (R00908, EC 2.6.1.19). Catalysed by 4-aminobutyrate aminotransferase: gabT (SFHH103_05678).
  beta-Alanine => Pantothenate. ATP + (R)-Pantoate + beta-Alanine <=> AMP + Diphosphate + Pantothenate (R02473, EC 6.3.2.1). Catalysed by pantoate--beta-alanine ligase: panC (SFHH103_01994).
  L-Aspartate => beta-Alanine. L-Aspartate <=> beta-Alanine + CO2 (R00489, EC 4.1.1.11). Catalysed by aspartate 1-decarboxylase: panD (SFHH103_05801).
  Malonyl-CoA => Acetyl-CoA. Malonyl-CoA <=> Acetyl-CoA + CO2 (R00233, EC 4.1.1.9). Catalysed by malonyl-CoA decarboxylase: SFHH103_06483.
  3-Aminopropanal => beta-Alanine. 3-Aminopropanal + NAD+ + H2O <=> beta-Alanine + NADH + H+ (R00904, EC 1.2.1.3). Catalysed by aldehyde dehydrogenase (NAD+): SFHH103_02402, SFHH103_05767, SFHH103_06186, SFHH103_06568.
  4-Aminobutyraldehyde => 4-Aminobutanoate. 4-Aminobutyraldehyde + NAD+ + H2O <=> 4-Aminobutanoate + NADH + H+ (R02549, EC 1.2.1.19, 1.2.1.3). Catalysed by aldehyde dehydrogenase (NAD+): SFHH103_02402, SFHH103_05767, SFHH103_06186, SFHH103_06568; aminobutyraldehyde dehydrogenase: SFHH103_02070.

## Compounds on the reference map, across all species
Acetyl-CoA; L-Aspartate; Malonyl-CoA; beta-Alanine; Propanoyl-CoA; Uracil; L-Histidine; 3-Oxopropanoate; Spermidine; 4-Aminobutanoate; Malonate; Carnosine; 5,6-Dihydrouracil; 4-Aminobutyraldehyde; Spermine; Propynoate; Pantothenate; Propenoyl-CoA; 1,3-Diaminopropane; 3-Hydroxypropanoate; N-Acetyl-beta-alanine; beta-Alanyl-N(pi)-methyl-L-histidine; beta-Alanyl-CoA; 3-Ureidopropionate; D-4'-Phosphopantothenate; Quinolinate; beta-Alanyl-L-arginine; beta-Alanyl-L-lysine; 3-Aminopropanal; 3-Hydroxypropionyl-CoA; beta-Nitropropanoate; 3-Aminopropiononitrile

## Modules complete in this genome
  Pyrimidine degradation, uracil => beta-alanine, thymine => 3-aminoisobutanoate (M00046)

## Related pathways
  Fatty acid biosynthesis; Pyrimidine metabolism; Alanine, aspartate and glutamate metabolism; Arginine and proline metabolism; Cyanoamino acid metabolism; Propanoate metabolism; Pantothenate and CoA biosynthesis
